RNA processing > pre-mRNA splicing > U2-type-intron-specific major spliceosome > U2 small nuclear ribonucleoprotein particle (snRNP) > snRNP-associated protein (SR140)
Oryza sativa ssp. japonica, MapMan bin assignment (PLAZA 5.0)

Identifier: 16.2.1.2.10
Parent bin: RNA processing > pre-mRNA splicing > U2-type-intron-specific major spliceosome > U2 small nuclear ribonucleoprotein particle (snRNP)

Genes assigned to this bin (1):
- LOC4328504 (protein RRC1)
